One subsystem of EMBL GEMs Peptoniphilus urinimassiliensis Marseille P3195, a genome-scale metabolic model of Peptoniphilus urinimassiliensis Marseille P3195: 20 reactions and 17 genes.
The model file names no subsystems; reactions are grouped by the subsystem or pathway that their identifiers have in BiGG, VMH, KEGG or MetaCyc, so a group may be only a fragment of its pathway.

1. Phosphoribosylaminoimidazole carboxylase (mutase rxn), EC 5.4.99.18
   5-amino-1-(5-phospho-D-ribosyl)imidazole-4-carboxylate <-> 5-phosphoribosyl-5-carboxyaminoimidazole  (cytosol)
   Genes: WP_077074196.1 or WP_077075237.1

2. Aspartate carbamoyltransferase, EC 2.1.3.2
   L-Aspartate + Carbamoyl phosphate -> N-Carbamoyl-L-aspartate + H+ + Phosphate  (cytosol)

3. Dihydroorotase, EC 3.5.2.3
   (S)-Dihydroorotate + H2O <-> N-Carbamoyl-L-aspartate + H+  (cytosol)
   Genes: WP_077074638.1

4. CTP synthase (glutamine), EC 6.3.4.2
   ATP + L-Glutamine + H2O + UTP -> ADP + CTP + L-Glutamate + 2 H+ + Phosphate  (cytosol)
   Genes: WP_077074456.1

5. Dihydroorotic acid (menaquinone-8)
   (S)-Dihydroorotate + Menaquinone 8 -> Menaquinol 8 + Orotate  (cytosol)
   Genes: WP_077074869.1 and WP_077074870.1

6. Orotate phosphoribosyltransferase, EC 2.4.2.10
   Orotidine 5'-phosphate + Diphosphate <-> Orotate + 5-Phospho-alpha-D-ribose 1-diphosphate  (cytosol)
   Genes: WP_077074355.1

7. Glutamine phosphoribosyldiphosphate amidotransferase, EC 2.4.2.14
   L-Glutamine + H2O + 5-Phospho-alpha-D-ribose 1-diphosphate -> L-Glutamate + Diphosphate + 5-Phospho-beta-D-ribosylamine  (cytosol)
   Genes: WP_077075536.1

8. Phosphoribosylglycinamide synthase, EC 6.3.4.13
   ATP + Glycine + 5-Phospho-beta-D-ribosylamine <-> ADP + N1-(5-Phospho-D-ribosyl)glycinamide + H+ + Phosphate  (cytosol)

9. Phosphoribosylglycinamide formyltransferase, EC 2.1.2.2
   10-Formyltetrahydrofolate + N1-(5-Phospho-D-ribosyl)glycinamide <-> N2-Formyl-N1-(5-phospho-D-ribosyl)glycinamide + H+ + 5,6,7,8-Tetrahydrofolate  (cytosol)
   Genes: WP_077075534.1

10. Phosphoribosylformylglycinamidine synthase, EC 6.3.5.3
   ATP + N2-Formyl-N1-(5-phospho-D-ribosyl)glycinamide + L-Glutamine + H2O -> ADP + 2-(Formamido)-N1-(5-phospho-D-ribosyl)acetamidine + L-Glutamate + H+ + Phosphate  (cytosol)
   Genes: WP_077075532.1

11. Phosphoribosylaminoimidazole synthase, EC 6.3.3.1
   ATP + 2-(Formamido)-N1-(5-phospho-D-ribosyl)acetamidine -> ADP + 5-amino-1-(5-phospho-D-ribosyl)imidazole + 2 H+ + Phosphate  (cytosol)
   Genes: WP_077075535.1

12. Phosphoribosylaminoimidazole carboxylase, EC 6.3.4.18
   5-amino-1-(5-phospho-D-ribosyl)imidazole + ATP + Bicarbonate -> 5-phosphoribosyl-5-carboxyaminoimidazole + ADP + H+ + Phosphate  (cytosol)
   Genes: WP_077074196.1

13. Phosphoribosylaminoimidazolecarboxamide formyltransferase, EC 2.1.2.3
   10-Formyltetrahydrofolate + 5-Amino-1-(5-Phospho-D-ribosyl)imidazole-4-carboxamide <-> 5-Formamido-1-(5-phospho-D-ribosyl)imidazole-4-carboxamide + 5,6,7,8-Tetrahydrofolate  (cytosol)
   Genes: WP_077075533.1

14. IMP cyclohydrolase, EC 3.5.4.10
   H2O + IMP <-> 5-Formamido-1-(5-phospho-D-ribosyl)imidazole-4-carboxamide  (cytosol)
   Genes: WP_077075533.1

15. IMP dehydrogenase, EC 1.1.1.205
   H2O + IMP + NAD+ -> H+ + NADH + Xanthosine 5'-phosphate  (cytosol)
   Genes: WP_077075243.1

16. GMP synthase, EC 6.3.5.2
   ATP + L-Glutamine + H2O + Xanthosine 5'-phosphate -> AMP + L-Glutamate + GMP + 2 H+ + Diphosphate  (cytosol)
   Genes: WP_077074453.1

17. Guanylate kinase  GMPdATP, EC 2.7.4.8
   DATP + GMP <-> DADP + GDP  (cytosol)
   Genes: WP_077075232.1

18. Orotidine-5'-phosphate decarboxylase, EC 4.1.1.23
   H+ + Orotidine 5'-phosphate -> CO2 + UMP  (cytosol)
   Genes: WP_083703342.1

19. Phosphoribosylaminoimidazolesuccinocarboxamide synthase, EC 6.3.2.6
   5-amino-1-(5-phospho-D-ribosyl)imidazole-4-carboxylate + L-Aspartate + ATP -> (S)-2-[5-Amino-1-(5-phospho-D-ribosyl)imidazole-4-carboxamido]succinate + ADP + H+ + Phosphate  (cytosol)
   Genes: WP_083703467.1

20. Adenylosuccinate lyase, EC 4.3.2.2
   (S)-2-[5-Amino-1-(5-phospho-D-ribosyl)imidazole-4-carboxamido]succinate <-> 5-Amino-1-(5-Phospho-D-ribosyl)imidazole-4-carboxamide + Fumarate  (cytosol)

Subsystem: Purine and Pyrimidine Biosynthesis